# Trifunctional enzyme, mitochondrial

Organism: Rattus norvegicus

## Subunits
Trifunctional enzyme subunit alpha, mitochondrial (Hadha, UniProt Q5BIZ5), 4 copies, EC 4.2.1.17; 1.1.1.211. Bifunctional subunit.
Trifunctional enzyme subunit beta, mitochondrial (Hadhb, UniProt Q60587), 4 copies, EC 2.3.1.16

## Reactions catalysed
3-Hydroxyhexadecanoyl-CoA <=> (2E)-Hexadecenoyl-CoA + Water
3-Hydroxyhexadecanoyl-CoA + NAD <=> 3-Oxohexadecanoyl-CoA + NADH + Hydrogen Ion
Tetradecanoyl-CoA  + Acetyl-CoA <=> 3-Oxohexadecanoyl-CoA + Coenzyme A
3-Hydroxytetradecanoyl-CoA <=> (2E)-Tetradecenoyl-CoA + Water
3-Hydroxytetradecanoyl-CoA + NAD <=> 3-Oxotetradecanoyl-CoA + NADH + Hydrogen Ion
Lauroyl-CoA + Acetyl-CoA => 3-Oxotetradecanoyl-CoA + Coenzyme A
3-Hydroxydodecanoyl-CoA + NAD <=> 3-Oxododecanoyl-CoA + NADH + Hydrogen Ion
Decanoyl-CoA + Acetyl-CoA => 3-Oxododecanoyl-CoA + Coenzyme A
3-Hydroxydecanoyl-CoA <=> (2E)-Decenoyl-CoA + Water
3-Hydroxydecanoyl-CoA + NAD <=> 3-Oxodecanoyl-CoA + Hydrogen Ion + NADH
Octanoyl-CoA + Acetyl-CoA <=> 3-Oxodecanoyl-CoA + Coenzyme A
3-Hydroxyoctanoyl-CoA <=> (2E)-Octenoyl-CoA + Water
3-Hydroxyoctanoyl-CoA + NAD <=> 3-Oxooctanoyl-CoA + Hydrogen Ion + NADH
Acetyl-CoA + Hexanoyl-CoA <=> 3-Oxooctanoyl-CoA + Coenzyme A
3-Hydroxyhexanoyl-CoA + NAD <=> 3-Oxohexanoyl-CoA + NADH + Hydrogen Ion
3-Hydroxybutyryl-CoA + NAD <=> Acetoacetyl-CoA + NADH + Hydrogen Ion
3-Hydroxydodecanoyl-CoA <=> (2E)-Dodecenoyl-CoA + Water
(2E)-Octadecenoyl-CoA + Water => (S)-Hydroxyoctadecanoyl-CoA
(S)-Hydroxyoctadecanoyl-CoA + NAD => 3-Oxooctadecanoyl-CoA + NADH + Hydrogen Ion
3-Oxooctadecanoyl-CoA + Coenzyme A => Palmityl-CoA + Acetyl-CoA